Organism: Pisum sativum
Source: MapMan bin assignment (PLAZA 5.0)

Component TRAPPC1/BET5 (1):
Psat7g198120

Component TRAPPC2/TRS20 (1):
Psat5g058840

Component TRAPPC3/BET3 (1):
Psat7g161320

Component TRAPPC4/TRS23 (1):
Psat2g051160

Component TRAPPC5/TRS31 (1):
Psat5g127440

Component TRAPPC6/TRS33 (1):
Psat3g008960

MapMan bin: Vesicle trafficking > ER export trafficking > vesicle tethering > TRAPP-I tethering complex
Identifier: 22.1.3.1
Parent bin: Vesicle trafficking > ER export trafficking > vesicle tethering
Child terms with annotated genes: Vesicle trafficking > ER export trafficking > vesicle tethering > TRAPP-I tethering complex > component TRAPPC1/BET5 (1); Vesicle trafficking > ER export trafficking > vesicle tethering > TRAPP-I tethering complex > component TRAPPC2/TRS20 (1); Vesicle trafficking > ER export trafficking > vesicle tethering > TRAPP-I tethering complex > component TRAPPC3/BET3 (1); Vesicle trafficking > ER export trafficking > vesicle tethering > TRAPP-I tethering complex > component TRAPPC4/TRS23 (1); Vesicle trafficking > ER export trafficking > vesicle tethering > TRAPP-I tethering complex > component TRAPPC5/TRS31 (1); Vesicle trafficking > ER export trafficking > vesicle tethering > TRAPP-I tethering complex > component TRAPPC6/TRS33 (1)
